# Vesicle trafficking > endomembrane trafficking > post-Golgi trafficking > SCD complex

Organism: Arabidopsis thaliana
Source: MapMan bin assignment (Mercator4 X4, Ensembl Plants 39)

Vesicle trafficking > endomembrane trafficking > post-Golgi trafficking > SCD complex > SCD1 protein (1):
- SCD1 (stomatal cytokinesis defective / SCD1 protein (SCD1))

Vesicle trafficking > endomembrane trafficking > post-Golgi trafficking > SCD complex > SCD2 protein (4):
AT3G48860, AT4G08630, AT4G25070, AT5G23700

Identifier: 22.6.7.1
Parent bin: Vesicle trafficking > endomembrane trafficking > post-Golgi trafficking
Child terms with annotated genes: Vesicle trafficking > endomembrane trafficking > post-Golgi trafficking > SCD complex > SCD1 protein (1); Vesicle trafficking > endomembrane trafficking > post-Golgi trafficking > SCD complex > SCD2 protein (4)
